A KEGG organism pathway
Organism: Chitinophaga oryzae (Prokaryotes > Bacteria > Bacteroidota > Chitinophaga)
Derived from the reference map by orthology, which does not show that the pathway is active here.

[Reactions]
  Propenoyl-CoA <=> 3-Hydroxypropionyl-CoA. 3-Hydroxypropionyl-CoA <=> Propenoyl-CoA + H2O (R03045, EC 4.2.1.17). Catalysed by enoyl-CoA hydratase: HF329_16480.
  beta-Alanine <=> 3-Oxopropanoate. beta-Alanine + 2-Oxoglutarate <=> 3-Oxopropanoate + L-Glutamate (R00908, EC 2.6.1.55). Catalysed by taurine---2-oxoglutarate transaminase: HF329_03870.
  beta-Alanine => Pantothenate. ATP + (R)-Pantoate + beta-Alanine <=> AMP + Diphosphate + Pantothenate (R02473, EC 6.3.2.1). Catalysed by pantoate--beta-alanine ligase: HF329_06865.
  L-Aspartate => beta-Alanine. L-Aspartate <=> beta-Alanine + CO2 (R00489, EC 4.1.1.11). Catalysed by aspartate 1-decarboxylase: HF329_06860.
  3-Aminopropanal => beta-Alanine. 3-Aminopropanal + NAD+ + H2O <=> beta-Alanine + NADH + H+ (R00904, EC 1.2.1.3). Catalysed by aldehyde dehydrogenase (NAD+): HF329_26925.
  4-Aminobutyraldehyde => 4-Aminobutanoate. 4-Aminobutyraldehyde + NAD+ + H2O <=> 4-Aminobutanoate + NADH + H+ (R02549, EC 1.2.1.3). Catalysed by aldehyde dehydrogenase (NAD+): HF329_26925.

The pathway described above: beta-Alanine metabolism - Chitinophaga oryzae
KEGG pathway coy00410
Class: Metabolism > Metabolism of other amino acids
